A KEGG organism pathway
Organism: Pseudomonas entomophila (Prokaryotes > Bacteria > other Gammaproteobacteria > Pseudomonas)
Genes are placed on KEGG's reference pathway by orthology. The organism may not use every step.

Reaction sequence 1 (genes listed for only part of it)
1. D-Glyceraldehyde 3-phosphate + Pyruvate <=> 1-Deoxy-D-xylulose 5-phosphate. Pyruvate + D-Glyceraldehyde 3-phosphate <=> 1-Deoxy-D-xylulose 5-phosphate + CO2 (R05636, EC 2.2.1.7). Catalysed by 1-deoxy-D-xylulose-5-phosphate synthase: dxs (PSEEN0600).
2. 1-Deoxy-D-xylulose 5-phosphate => 2-C-Methyl-D-erythritol 4-phosphate. 2-C-Methyl-D-erythritol 4-phosphate + NADP+ <=> 1-Deoxy-D-xylulose 5-phosphate + NADPH + H+ (R05688, EC 1.1.1.267). Catalysed by 1-deoxy-D-xylulose-5-phosphate reductoisomerase: dxr (PSEEN4214).
3. 2-C-Methyl-D-erythritol 4-phosphate => 4-(Cytidine 5'-diphospho)-2-C-methyl-D-erythritol. 2-C-Methyl-D-erythritol 4-phosphate + CTP <=> 4-(Cytidine 5'-diphospho)-2-C-methyl-D-erythritol + Diphosphate (R05633, EC 2.7.7.60). Catalysed by 2-C-methyl-D-erythritol 4-phosphate cytidylyltransferase: ispD (PSEEN4198).
4. 4-(Cytidine 5'-diphospho)-2-C-methyl-D-erythritol => 2-Phospho-4-(cytidine 5'-diphospho)-2-C-methyl-D-erythritol. 4-(Cytidine 5'-diphospho)-2-C-methyl-D-erythritol + ATP <=> 2-Phospho-4-(cytidine 5'-diphospho)-2-C-methyl-D-erythritol + ADP (R05634, EC 2.7.1.148). Catalysed by 4-diphosphocytidyl-2-C-methyl-D-erythritol kinase: ispE (PSEEN0858).
5. 2-Phospho-4-(cytidine 5'-diphospho)-2-C-methyl-D-erythritol => 2-C-Methyl-D-erythritol 2,4-cyclodiphosphate. 2-Phospho-4-(cytidine 5'-diphospho)-2-C-methyl-D-erythritol <=> 2-C-Methyl-D-erythritol 2,4-cyclodiphosphate + CMP (R05637, EC 4.6.1.12). Catalysed by 2-C-methyl-D-erythritol 2,4-cyclodiphosphate synthase: ispF (PSEEN4194).
6. 2-C-Methyl-D-erythritol 2,4-cyclodiphosphate => 1-Hydroxy-2-methyl-2-butenyl 4-diphosphate. 2-C-Methyl-D-erythritol 2,4-cyclodiphosphate + 2 Reduced ferredoxin <=> 1-Hydroxy-2-methyl-2-butenyl 4-diphosphate + H2O + 2 Oxidized ferredoxin (R08689, EC 1.17.7.1). Catalysed by (E)-4-hydroxy-3-methylbut-2-enyl-diphosphate synthase: ispG (PSEEN1021). Alternatively: 1-Hydroxy-2-methyl-2-butenyl 4-diphosphate + H2O + Oxidized flavodoxin <=> 2-C-Methyl-D-erythritol 2,4-cyclodiphosphate + Reduced flavodoxin (R10859, EC 1.17.7.3). Catalysed by (E)-4-hydroxy-3-methylbut-2-enyl-diphosphate synthase: ispG.
7. 1-Hydroxy-2-methyl-2-butenyl 4-diphosphate => Isopentenyl diphosphate. 1-Hydroxy-2-methyl-2-butenyl 4-diphosphate + 2 Reduced ferredoxin + 2 H+ <=> Isopentenyl diphosphate + 2 Oxidized ferredoxin + H2O (R05884, EC 1.17.7.4). Catalysed by 4-hydroxy-3-methylbut-2-en-1-yl diphosphate reductase: ispH (PSEEN4689).
8. Isopentenyl diphosphate <=> Dimethylallyl diphosphate. Reaction R01123. No gene is listed for this step.

Reaction sequence 2
1. Dimethylallyl diphosphate + Isopentenyl diphosphate => Geranyl diphosphate. Dimethylallyl diphosphate + Isopentenyl diphosphate <=> Diphosphate + Geranyl diphosphate (R01658, EC 2.5.1.1). Catalysed by geranylgeranyl diphosphate synthase, type II: ispA (PSEEN0601).
2. Geranyl diphosphate + Isopentenyl diphosphate => trans,trans-Farnesyl diphosphate. Geranyl diphosphate + Isopentenyl diphosphate <=> Diphosphate + trans,trans-Farnesyl diphosphate (R02003, EC 2.5.1.10). Catalysed by geranylgeranyl diphosphate synthase, type II: ispA.
3. trans,trans-Farnesyl diphosphate + Isopentenyl diphosphate => Geranylgeranyl diphosphate. trans,trans-Farnesyl diphosphate + Isopentenyl diphosphate <=> Diphosphate + Geranylgeranyl diphosphate (R02061, EC 2.5.1.29). Catalysed by geranylgeranyl diphosphate synthase, type II: ispA.

Further reactions
Acetyl-CoA <=> Acetoacetyl-CoA. 2 Acetyl-CoA <=> CoA + Acetoacetyl-CoA (R00238, EC 2.3.1.9). Catalysed by acetyl-CoA C-acetyltransferase: PSEEN0664, PSEEN2543, PSEEN3197, fadAx (PSEEN3547), phbA (PSEEN4635).
trans-Anhydromevalonate 5-phosphate => Isopentenyl phosphate. trans-Anhydromevalonate 5-phosphate <=> Isopentenyl phosphate + CO2 (R12895, EC 4.1.1.126). Catalysed by flavin prenyltransferase: ubiX (PSEEN0637).
1-Hydroxy-2-methyl-2-butenyl 4-diphosphate => Dimethylallyl diphosphate. Dimethylallyl diphosphate + 2 Oxidized ferredoxin + H2O <=> 1-Hydroxy-2-methyl-2-butenyl 4-diphosphate + 2 Reduced ferredoxin + 2 H+ (R08210, EC 1.17.7.4). Catalysed by 4-hydroxy-3-methylbut-2-en-1-yl diphosphate reductase: ispH.
trans,trans-Farnesyl diphosphate => di-trans,poly-cis-Undecaprenyl diphosphate. trans,trans-Farnesyl diphosphate + 8 Isopentenyl diphosphate <=> di-trans,poly-cis-Undecaprenyl diphosphate + 8 Diphosphate (R06447, EC 2.5.1.31). Catalysed by undecaprenyl diphosphate synthase: uppS (PSEEN4216).
trans,trans-Farnesyl diphosphate => all-trans-Octaprenyl diphosphate. trans,trans-Farnesyl diphosphate + 5 Isopentenyl diphosphate <=> all-trans-Octaprenyl diphosphate + 5 Diphosphate (R09248, EC 2.5.1.90). Catalysed by octaprenyl-diphosphate synthase: ispB (PSEEN0824).

Compounds on the reference map, across all species
Pyruvate; Acetyl-CoA; D-Glyceraldehyde 3-phosphate; Isopentenyl diphosphate; Dimethylallyl diphosphate; Acetoacetyl-CoA; Geranyl diphosphate; Geranylgeranyl diphosphate; (S)-3-Hydroxy-3-methylglutaryl-CoA; (R)-Mevalonate; trans,trans-Farnesyl diphosphate; (R)-5-Phosphomevalonate; (2E,6E)-Farnesol; (R)-5-Diphosphomevalonate; all-trans-Hexaprenyl diphosphate; cis-1,4-Polyisoprene; 2-trans,6-trans-Farnesal; all-trans-Nonaprenyl diphosphate; all-trans-Octaprenyl diphosphate; all-trans-Heptaprenyl diphosphate; all-trans-Pentaprenyl diphosphate; Protein C-terminal S-farnesyl-L-cysteine; di-trans,poly-cis-Undecaprenyl diphosphate; Protein C-terminal S-farnesyl-L-cysteine methyl ester; Phytyl diphosphate; ditrans,polycis-Polyprenyl diphosphate; Polyprenol; 2-C-Methyl-D-erythritol 4-phosphate; 4-(Cytidine 5'-diphospho)-2-C-methyl-D-erythritol; 2-Phospho-4-(cytidine 5'-diphospho)-2-C-methyl-D-erythritol; 1-Deoxy-D-xylulose 5-phosphate; 2-C-Methyl-D-erythritol 2,4-cyclodiphosphate; 1-Hydroxy-2-methyl-2-butenyl 4-diphosphate; Isoprene; 2-cis,6-trans-Farnesyl diphosphate; all-trans-Decaprenyl diphosphate; trans,octacis-Decaprenyl diphosphate; Farnesylcysteine; 2-cis,6-cis-Farnesyl diphosphate; tritrans,heptacis-Undecaprenyl diphosphate; trans,polycis-Polyprenyl diphosphate; S-Farnesyl protein; trans,trans-Farnesyl phosphate; Isopentenyl phosphate; (R)-Mevalonate 3-phosphate; (R)-Mevalonate 3,5-bisphosphate; trans-Anhydromevalonate 5-phosphate

The pathway described above: Terpenoid backbone biosynthesis - Pseudomonas entomophila
KEGG pathway pen00900
Class: Metabolism > Metabolism of terpenoids and polyketides

Terpenoids, also known as isoprenoids, are a large class of natural products consisting of isoprene (C5) units. There are two biosynthetic pathways, the mevalonate pathway and the non-mevalonate pathway or the MEP/DOXP pathway, for the terpenoid building blocks: isopentenyl diphosphate (IPP) and dimethylallyl diphosphate (DMAPP). The action of prenyltransferases then generates higher-order building blocks: geranyl diphosphate (GPP), farsenyl diphosphate (FPP), and geranylgeranyl diphosphate (GGPP), which are the precursors of monoterpenoids (C10), sesquiterpenoids (C15), and diterpenoids (C20), respectively. Condensation of these building blocks gives rise to the precursors of sterols (C30) and carotenoids (C40). The MEP/DOXP pathway is absent in higher animals and fungi, but in green plants the MEP/DOXP and mevalonate pathways co-exist in separate cellular compartments. The MEP/DOXP pathway, operating in the plastids, is responsible for the formation of essential oil monoterpenes and linalyl acetate, some sesquiterpenes, diterpenes, and carotenoids and phytol. The mevalonate pathway, operating in the cytosol, gives rise to triterpenes, sterols, and most sesquiterpenes.

Related pathways
Glycolysis / Gluconeogenesis; Ubiquinone and other terpenoid-quinone biosynthesis; Cysteine and methionine metabolism; Carotenoid biosynthesis
